D-ribose degradation in Actinomadura hallensis

Class: Carbohydrate metabolism. Proteins placed by automatic annotation (unreviewed entries).

Sub-pathway: D-ribose 5-phosphate from beta-D-ribopyranose
Step 2 of 2: ribokinase (EC 2.7.1.15). Genes: rbsK (FHX41_2270, A0A543IDJ1)
  D-ribose + ATP = D-ribose 5-phosphate + ADP + H(+) [RHEA:13697]
